Glycogen biosynthesis in Caballeronia sordidicola

Class: Glycan biosynthesis. Proteins placed by automatic annotation (unreviewed entries).

Member: glucose-1-phosphate adenylyltransferase (EC 2.7.7.27). Genes: glgC (AWB64_01808, A0A158FTR6), glgC (BSU04_34190, A0A226WS40), glgC (PAMC26510_08935, A0A242N2D1)
  alpha-D-glucose 1-phosphate + ATP + H(+) = ADP-alpha-D-glucose + diphosphate [RHEA:12120]
Member: starch synthase (EC 2.4.1.21). Genes: glgA (AWB64_01809, A0A158FUG6), glgA (AWB64_01933, A0A158FXJ2), glgA (BSU04_34185, A0A226WRY1), glgA (BSU04_10090, A0A226X769), glgA (PAMC26510_14345, A0A242MW54), glgA (PAMC26510_08940, A0A242N0V1)
  [(1->4)-alpha-D-glucosyl](n) + ADP-alpha-D-glucose = [(1->4)-alpha-D-glucosyl](n+1) + ADP + H(+) [RHEA:18189]
Other members. Genes: glgB (AWB64_01930, A0A158FXL1), glgB (BSU04_10105, A0A226X749), glgB (PAMC26510_14325, A0A242MUX3)
